Vesicle trafficking > post-Golgi trafficking > clathrin coated vesicle (CCV) machinery > TPLATE cargo co-adaptor complex > component CAP1/ECA4
Carica papaya, MapMan bin assignment (PLAZA 5.0)

Identifier: 22.3.1.7.6
Parent bin: Vesicle trafficking > post-Golgi trafficking > clathrin coated vesicle (CCV) machinery > TPLATE cargo co-adaptor complex

Genes assigned to this bin (2):
- Cpa.g.sc46.25
- Cpa.g.sc954.1
